Homologous recombination - Propionibacterium freudenreichii subsp. shermanii CIRM-BIA1
KEGG pathway pfr03440
Organism: Propionibacterium freudenreichii subsp. shermanii CIRM-BIA1 (Prokaryotes > Bacteria > Actinomycetota > Propionibacterium)
Genes are placed on KEGG's reference pathway by orthology. The organism may not use every step.
Class: Genetic Information Processing > Replication and repair

Homologous recombination (HR) is essential for the accurate repair of DNA double-strand breaks (DSBs), potentially lethal lesions. HR takes place in the late S-G2 phase of the cell cycle and involves the generation of a single-stranded region of DNA, followed by strand invasion, formation of a Holliday junction, DNA synthesis using the intact strand as a template, branch migration and resolution. It is investigated that RecA/Rad51 family proteins play a central role. The breast cancer susceptibility protein Brca2 and the RecQ helicase BLM (Bloom syndrome mutated) are tumor suppressors that maintain genome integrity, at least in part, through HR.

Genes
  ssb2 (PFREUD_07960): Single-stranded DNA-binding protein 2 (SSB 2) (Helix-destabilizing protein 2) [K03111]
  ssb (PFREUD_23460): Single-strand binding protein [K03111]
  recF (PFREUD_00090): DNA replication and repair protein recF [K03629]
  recO (PFREUD_08950): DNA repair protein recO (Recombination protein O) [K03584]
  recR (PFREUD_03840): Recombination protein recR [K06187]
  recA (PFREUD_13130): RecA (Recombinase A) [K03553]
  polA (PFREUD_15360): Putative DNA polymerase I [K02335; EC 2.7.7.7]
  ruvA (PFREUD_11710): Holliday junction ATP-dependent DNA helicase [K03550]
  ruvB (PFREUD_11700): Holliday junction ATP-dependent DNA helicase [K03551; EC 5.6.2.4]
  ruvC (PFREUD_11720): Crossover junction endodeoxyribonuclease (Holliday junction nuclease) (Holliday junction resolvase) [K01159; EC 3.1.21.10]
  recG (PFREUD_14510): ATP-dependent DNA helicase RecG [K03655; EC 5.6.2.4]
  recB (PFREUD_09850): Exodeoxyribonuclease V beta chain RecB [K03582; EC 3.1.11.5]
  recC (PFREUD_09860): Exodeoxyribonuclease V gamma subunit RecC [K03583; EC 3.1.11.5]
  recD (PFREUD_09840): Probable exodeoxyribonuclease V alpha chain RecD [K03581; EC 3.1.11.5]
  dnaE1 (PFREUD_11830): DNA polymerase III alpha subunit [K02337; EC 2.7.7.7]
  dnaN (PFREUD_00080): DNA polymerase III, beta chain [K02338; EC 2.7.7.7]
  PFREUD_03820: Hypothetical protein [K02343; EC 2.7.7.7]
  holA (PFREUD_08660): DNA polymerase III, delta subunit [K02340; EC 2.7.7.7]
  dnaX (PFREUD_20530): DNA polymerase III, delta prime subunit [K02341; EC 2.7.7.7]
  PFREUD_01710: exonuclease [K02342; EC 2.7.7.7]
  priA (PFREUD_11400): Primosomal protein N [K04066; EC 5.6.2.4]
